One subsystem of EMBL GEMs Perlucidibaca piscinae DSM 21586, a genome-scale metabolic model of Perlucidibaca piscinae DSM 21586: 29 reactions and 23 genes.
The model file names no subsystems; reactions are grouped by the subsystem or pathway that their identifiers have in BiGG, VMH, KEGG or MetaCyc, so a group may be only a fragment of its pathway.

1. Calcium / sodium antiporter (1:1)
   Calcium [cytosol] + Sodium [periplasm] <-> Sodium [cytosol] + Calcium [periplasm]
   Genes: WP_022955380.1

2. Chloride transport out via proton antiport (2:1) (periplasm)
   H+ [cytosol] + 2 Chloride [periplasm] -> 2 Chloride [cytosol] + H+ [periplasm]

3. Cuprous Oxidase (Cu+1), EC 1.16.3
   4 Cu+ + 4 H+ + O2 -> 4 Cu2+ + 2 H2O  (periplasm)
   Genes: WP_084682791.1

4. Copper transport in via permease (no H+)
   Cu2+ [periplasm] -> Cu2+ [cytosol]

5. FMNH2-dependent monooxygenase (methanesulfonate), EC 1.14.14.5
   Reduced FMN + Methanesulfonate + O2 -> Formaldehyde + FMN + H+ + H2O + Sulfite  (cytosol)

6. Fe-enterobactin transport via ABC system (periplasm), EC 3.6.3.34
   ATP [cytosol] + H2O [cytosol] + Fe-enterobactin [periplasm] -> ADP [cytosol] + Fe-enterobactin [cytosol] + H+ [cytosol] + Phosphate [cytosol]

7. Fe-enterobactin reduction (Fe(III)-unloading)
   2 Fe-enterobactin + Reduced FMN -> 2 Enterochelin + 2 Fe2+ + FMN + 2 H+  (cytosol)

8. Iron (Fe+2) transport out via proton antiport (periplasm)
   Fe2+ [cytosol] + H+ [periplasm] -> H+ [cytosol] + Fe2+ [periplasm]
   Genes: WP_084682812.1

9. Iron (II) transport via ABC system (periplasm)
   ATP [cytosol] + H2O [cytosol] + Fe2+ [periplasm] -> ADP [cytosol] + Fe2+ [cytosol] + H+ [cytosol] + Phosphate [cytosol]
   Genes: WP_022955038.1 or WP_022955622.1

10. Ferroxidase, EC 1.16.3.1
   4 Fe2+ + 4 H+ + O2 -> 4 Fe3+ + 2 H2O  (periplasm)
   Genes: WP_084682791.1

11. Enterochelin transport (secretion periplasm)
   Enterochelin [periplasm] + H+ [periplasm] -> H+ [cytosol] + Enterochelin [extracellular space]
   Genes: WP_022954964.1

12. Magnesium (+2) transport in via diffusion
   Magnesium [periplasm] -> Magnesium [cytosol]
   Genes: WP_022956885.1

13. Manganese (Mn+2) transport out via proton antiport (periplasm)
   Mn2+ [cytosol] + H+ [periplasm] -> H+ [cytosol] + Mn2+ [periplasm]
   Genes: WP_022956451.1 or WP_084682812.1

14. Molybdate transport via ABC system (periplasm), EC 3.6.3.29
   ATP [cytosol] + H2O [cytosol] + Molybdate [periplasm] -> ADP [cytosol] + H+ [cytosol] + Molybdate [cytosol] + Phosphate [cytosol]
   Genes: WP_022955405.1 and WP_022955406.1 and WP_022955407.1 and WP_026913172.1

15. Sodium proton antiporter (H:NA is 1.5) (periplasm)
   2 Sodium [cytosol] + 3 H+ [periplasm] -> 3 H+ [cytosol] + 2 Sodium [periplasm]
   Genes: WP_026913479.1

16. Sodium proton antiporter (H:NA is 2) (periplasm)
   Sodium [cytosol] + 2 H+ [periplasm] -> 2 H+ [cytosol] + Sodium [periplasm]
   Genes: WP_022955455.1

17. Sodium transport out via proton antiport (cytoplasm to periplasm)
   Sodium [cytosol] + H+ [periplasm] -> H+ [cytosol] + Sodium [periplasm]
   Genes: WP_022956209.1

18. Ammonia reversible transport (periplasm)
   Ammonium [periplasm] <-> Ammonium [cytosol]
   Genes: WP_026913512.1 (can also be spontaneous)

19. O2 transport via diffusion (periplasm)
   O2 [periplasm] <-> O2 [cytosol]
   Genes: none (spontaneous)

20. Phosphate transport via ABC system (uptake, periplasm), EC 3.6.3.27
   ATP [cytosol] + H2O [cytosol] + Phosphate [periplasm] -> ADP [cytosol] + H+ [cytosol] + 2 Phosphate [cytosol]
   Genes: WP_022955251.1 and WP_026913136.1 and WP_026913137.1 and WP_040568027.1

21. Sulfate transport via ABC system (periplasm), EC 3.6.3.25
   ATP [cytosol] + H2O [cytosol] + Sulfate [periplasm] -> ADP [cytosol] + H+ [cytosol] + Phosphate [cytosol] + Sulfate [cytosol]
   Genes: WP_022955405.1 and WP_022955406.1 and WP_022955407.1 and WP_026913172.1

22. Thiosulfate transport via ABC system (periplasm), EC 3.6.3.25
   ATP [cytosol] + H2O [cytosol] + Thiosulfate [periplasm] -> ADP [cytosol] + H+ [cytosol] + Phosphate [cytosol] + Thiosulfate [cytosol]
   Genes: WP_022955405.1 and WP_022955406.1 and WP_022955407.1 and WP_026913172.1

23. Zinc (Zn+2) transport out via proton antiport (periplasm)
   Zinc [cytosol] + H+ [periplasm] -> H+ [cytosol] + Zinc [periplasm]
   Genes: WP_022956451.1 or WP_084682812.1

24. Cobalt (Co+2) transport out via proton antiport (periplasm)
   Co2+ [cytosol] + H+ [periplasm] -> H+ [cytosol] + Co2+ [periplasm]
   Genes: WP_022956451.1 or WP_084682812.1

25. Cobalt transport in via permease (no H+)
   Co2+ [periplasm] -> Co2+ [cytosol]
   Genes: WP_022956885.1

26. Potassium transport in via proton symport (periplasm)
   H+ [periplasm] + Potassium [periplasm] -> H+ [cytosol] + Potassium [cytosol]
   Genes: WP_022956380.1

27. Potassium transport out via proton antiport (periplasm)
   Potassium [cytosol] + H+ [periplasm] -> H+ [cytosol] + Potassium [periplasm]
   Genes: WP_022956209.1 or WP_022956872.1 or WP_022957002.1

28. Nickle (Ni+2) transport out via proton antiport (periplasm)
   Nickel [cytosol] + H+ [periplasm] -> H+ [cytosol] + Nickel [periplasm]
   Genes: WP_022956451.1 or WP_084682812.1

29. Nickel (+2) transport in via permease (no H+)
   Nickel [periplasm] -> Nickel [cytosol]
   Genes: WP_022956885.1

Subsystem: Inorganic Ion Transport and Metabolism